Nostoc sp. PCC 7524

Carbohydrate-active enzymes of this genome, by CAZy family (locus or protein name [GenBank protein]).
Taxonomy ID: 28072
Lineage: cellular organisms; Bacteria; Bacillati; Cyanobacteriota/Melainabacteria group; Cyanobacteriota; Cyanophyceae; Nostocales; Nostocaceae; Nostoc; unclassified Nostoc
Glycoside Hydrolases (GH) in 28 proteins; GlycosylTransferases (GT) in 121 proteins; Carbohydrate Esterases (CE) in 5 proteins; Carbohydrate-Binding Modules (CBM) in 5 proteins

GH1+GH1
  Nos7524_1674 [AFY47546.1]
GH3
  Nos7524_4712 [AFY50456.1]
GH10
  Nos7524_0338 [AFY46257.1]
GH13
  Nos7524_0602 [AFY46512.1]
  Nos7524_1565 [AFY47440.1]
GH23
  Nos7524_4909 [AFY50635.1]
GH24
  Nos7524_1130 [AFY47023.1]
GH31
  Nos7524_1324 [AFY47205.1]
  Nos7524_2424 [AFY48266.1]
GH38
  Nos7524_0156 [AFY46078.1]
GH57
  Nos7524_2839 [AFY48657.1]
  Nos7524_1340 [AFY47221.1]
  Nos7524_0585 [AFY46496.1]
GH65
  Nos7524_2895 [AFY48711.1]
  Nos7524_4006 [AFY49778.1]
GH74
  Nos7524_3224 (fragment) [AFY49024.1]
  Nos7524_3225 (fragment) [AFY49025.1]
GH77
  Nos7524_4606 [AFY50354.1]
GH100
  Nos7524_4910 [AFY50636.1]
  Nos7524_4752 [AFY50494.1]
GH102
  Nos7524_2062 [AFY47915.1]
  Nos7524_5117 [AFY50842.1]
GH104
  Nos7524_2260 [AFY48104.1]
GH116
  Nos7524_0082 [AFY46008.1]
GH176
  Nos7524_0058 [AFY45984.1]
GHnc
  Nos7524_5558 [AFY51269.1]
GT1
  Nos7524_1740 [AFY47612.1]
  Nos7524_5157 [AFY50881.1]
GT2
  Nos7524_0211 [AFY46133.1]
  Nos7524_4806 [AFY50543.1]
  Nos7524_5088 [AFY50813.1]
  Nos7524_0341 [AFY46260.1]
  Nos7524_0345 [AFY46264.1]
  Nos7524_0440 (fragment) [AFY46355.1]
  Nos7524_0452 [AFY46365.1]
  Nos7524_0856 [AFY46758.1]
  Nos7524_1058 [AFY46952.1]
  Nos7524_1255 [AFY47137.1]
  Nos7524_1902 [AFY47761.1]
  Nos7524_1906 [AFY47765.1]
  Nos7524_1907 [AFY47766.1]
  Nos7524_1913 [AFY47772.1]
  Nos7524_1929 [AFY47788.1]
  Nos7524_2129 [AFY47979.1]
  Nos7524_2229 [AFY48074.1]
  Nos7524_2520 [AFY48359.1]
  Nos7524_2795 [AFY48620.1]
  Nos7524_3074 [AFY48877.1]
  Nos7524_4327 [AFY50086.1]
  Nos7524_4707 [AFY50451.1]
  Nos7524_5020 [AFY50745.1]
  Nos7524_5204 [AFY50928.1]
  Nos7524_5208 [AFY50932.1]
  Nos7524_5216 [AFY50940.1]
  Nos7524_5217 [AFY50941.1]
  Nos7524_5218 [AFY50942.1]
  Nos7524_5352 [AFY51071.1]
  Nos7524_5390 [AFY51108.1]
  Nos7524_2253 [AFY48097.1]
  Nos7524_0340 [AFY46259.1]
  Nos7524_0428 [AFY46343.1]
  Nos7524_0439 [AFY46354.1]
  Nos7524_0442 (fragment) [AFY46357.1]
  Nos7524_2128 [AFY47978.1]
  Nos7524_2132 [AFY47982.1]
  Nos7524_2517 [AFY48356.1]
  Nos7524_5024 [AFY50749.1]
  Nos7524_5215 [AFY50939.1]
GT2+GT4
  Nos7524_2518 [AFY48357.1]
GT4
  Nos7524_1333 [AFY47214.1]
  Nos7524_5556 [AFY51267.1]
  Nos7524_3494 [AFY49286.1]
  Nos7524_4989 [AFY50714.1]
  Nos7524_0432 [AFY46347.1]
  Nos7524_0441 [AFY46356.1]
  Nos7524_3770 [AFY49550.1]
  Nos7524_1925 [AFY47784.1]
  Nos7524_1418 [AFY47297.1]
  Nos7524_3497 [AFY49289.1]
  Nos7524_4970 [AFY50695.1]
  Nos7524_0019 [AFY45946.1]
  Nos7524_0169 [AFY46091.1]
  Nos7524_0225 [AFY46147.1]
  Nos7524_0266 [AFY46188.1]
  Nos7524_0297 [AFY46219.1]
  Nos7524_0436 [AFY46351.1]
  Nos7524_0437 [AFY46352.1]
  Nos7524_1738 [AFY47610.1]
  Nos7524_1739 [AFY47611.1]
  Nos7524_1896 [AFY47755.1]
  Nos7524_1898 [AFY47757.1]
  Nos7524_1899 [AFY47758.1]
  Nos7524_1901 [AFY47760.1]
  Nos7524_1943 [AFY47802.1]
  Nos7524_2133 [AFY47983.1]
  Nos7524_2232 [AFY48077.1]
  Nos7524_2521 [AFY48360.1]
  Nos7524_2865 [AFY48682.1]
  Nos7524_2894 [AFY48710.1]
  Nos7524_3265 [AFY49063.1]
  Nos7524_3499 [AFY49291.1]
  Nos7524_3554 [AFY49345.1]
  Nos7524_3962 [AFY49735.1]
  Nos7524_4896 [AFY50622.1]
  Nos7524_5017 [AFY50742.1]
  Nos7524_5018 [AFY50743.1]
  Nos7524_5341 [AFY51060.1]
  Nos7524_5342 [AFY51061.1]
  Nos7524_5350 [AFY51069.1]
  Nos7524_5394 [AFY51112.1]
  Nos7524_2404 [AFY48246.1]
  Nos7524_0438 [AFY46353.1]
GT4+GT2
  Nos7524_2519 [AFY48358.1]
GT5
  Nos7524_0544 [AFY46455.1]
  Nos7524_4627 [AFY50375.1]
GT8
  Nos7524_1221 [AFY47108.1]
GT9
  Nos7524_3851 [AFY49625.1]
GT19
  Nos7524_0177 [AFY46099.1]
GT26
  Nos7524_0339 [AFY46258.1]
  Nos7524_4412 [AFY50171.1]
  Nos7524_0996 (fragment) [AFY46891.1]
GT28
  Nos7524_5520 [AFY51232.1]
GT35
  Nos7524_5067 [AFY50792.1]
GT39
  Nos7524_3152 [AFY48955.1]
GT41
  Nos7524_5190 [AFY50914.1]
GT51
  Nos7524_2922 [AFY48736.1]
  Nos7524_3908 [AFY49682.1]
  Nos7524_0394 [AFY46309.1]
  Nos7524_0599 [AFY46509.1]
GT83
  Nos7524_3798 [AFY49577.1]
GT116+GT41
  Nos7524_5195 (fragment) [AFY50919.1]
GT119
  Nos7524_0190 [AFY46112.1]
  Nos7524_5347 [AFY51066.1]
GT121
  Nos7524_4793 [AFY50531.1]
  Nos7524_1624 [AFY47497.1]
GTnc
  Nos7524_2213 [AFY48058.1]
  Nos7524_1911 [AFY47770.1]
  Nos7524_2230 [AFY48075.1]
  Nos7524_4447 [AFY50205.1]
  Nos7524_5392 [AFY51110.1]
  Nos7524_5393 [AFY51111.1]
  Nos7524_4216 [AFY49977.1]
  Nos7524_4218 [AFY49979.1]
  Nos7524_5346 [AFY51065.1]
CE4
  Nos7524_3264 [AFY49062.1]
  Nos7524_4220 [AFY49981.1]
  Nos7524_4914 [AFY50640.1]
CE9
  Nos7524_1090 [AFY46983.1]
CE11
  Nos7524_0174 [AFY46096.1]
CBM48+GH13
  Nos7524_0360 [AFY46277.1]
  Nos7524_5413 [AFY51130.1]
CBM50
  Nos7524_3846 [AFY49620.1]
  Nos7524_5238 [AFY50962.1]
  Nos7524_1270 [AFY47152.1]